Organism: Actinidia chinensis
Source: MapMan bin assignment (PLAZA 5.0)

Genes assigned to this bin (6):
Actinidia23147 Actinidia31645 Actinidia34512 Actinidia23824 Actinidia23148 Actinidia11639

MapMan bin: Phytohormone action > gibberellin > modification and degradation > gibberellin modification enzyme (ELA)
Identifier: 11.6.3.1
Parent bin: Phytohormone action > gibberellin > modification and degradation
